RNA processing > organelle machinery > plastidial mRNA stabilisation > ribonucleoprotein (CP33a)
Coffea canephora, MapMan bin assignment (PLAZA 5.0)

Identifier: 16.11.2.3
Parent bin: RNA processing > organelle machinery > plastidial mRNA stabilisation

Genes assigned to this bin (1):
- Cc06_g06700
